AGORA2 Pseudomonas mendocina NEB698: NAD metabolism
Organism: Pseudomonas mendocina NEB698
18 reactions and 18 genes.
Reactions are grouped by the subsystem they have in other AGORA2 strains.

1. L-aspartate oxidase (ASPO1), EC 1.4.3.16
   L-aspartate + Water + O2 -> Hydrogen peroxide + Ammonium + Oxaloacetate  (cytoplasm)
   Genes: C7A17_RS02905

2. L-aspartate oxidase (ASPO5), EC 1.4.3.16
   L-aspartate + Fumarate -> proton + Iminoaspartate + Succinate  (cytoplasm)

3. quinolinate synthase (QULNS), EC 4.1.99.-
   Dihydroxyacetone phosphate + Iminoaspartate -> 2 Water + hydrogenphosphate + quinolinate(2-)  (cytoplasm)
   Genes: C7A17_RS18225

4. Nicotinate-Nucleotide Diphosphorylase (Carboxylating) (NNDPR), EC 2.4.2.19
   2 proton + 5-Phospho-alpha-D-ribose 1-diphosphate + quinolinate(2-) -> Carbon dioxide + Nicotinate D-ribonucleotide + Diphosphate  (cytoplasm)
   Genes: C7A17_RS06170

5. Nicotinate-Nucleotide Adenylyltransferase (NNATr), EC 2.7.7.1, 2.7.7.18
   ATP + proton + Nicotinate D-ribonucleotide -> Deamino-NAD+ + Diphosphate  (cytoplasm)
   Genes: C7A17_RS15675

6. NAD synthase (nh3) (NADS1), EC 6.3.1.5, 6.3.5.1
   ATP + Deamino-NAD+ + Ammonium -> AMP + proton + Nicotinamide adenine dinucleotide + Diphosphate  (cytoplasm)
   Genes: C7A17_RS03175

7. Nicotinate-nucleotide dimethylbenzimidazole phosphoribosyltransferase (NNDMBRT), EC 2.4.2.21
   5,6-Dimethylbenzimidazole + Nicotinate D-ribonucleotide -> N1-(5-Phospho-alpha-D-ribosyl)-5,6-dimethylbenzimidazole + proton + Nicotinate  (cytoplasm)
   Genes: C7A17_RS00455

8. NAPRTase (NAPRT), EC 2.4.2.11
   proton + Nicotinate + 5-Phospho-alpha-D-ribose 1-diphosphate -> Nicotinate D-ribonucleotide + Diphosphate  (cytoplasm)
   Genes: C7A17_RS03170

9. Nicotinate D-Ribonucleotide Phosphohydrolase (NT5C), EC 3.1.3.-, 3.1.3.5
   Water + Nicotinate D-ribonucleotide -> Nicotinate D-ribonucleoside + hydrogenphosphate  (cytoplasm)
   Genes: C7A17_RS22155 or C7A17_RS16780

10. nucleotide phosphatase (NP1_r), EC 2.4.2.1
   proton + Nicotinate + alpha-D-Ribose 1-phosphate <-> Nicotinate D-ribonucleoside + hydrogenphosphate  (cytoplasm)
   Genes: C7A17_RS12645

11. L-aspartate oxidase (ASPO6), EC 1.4.3.16
   L-aspartate + O2 -> Hydrogen peroxide + proton + Iminoaspartate  (cytoplasm)
   Genes: C7A17_RS02905

12. NAD Kinase (NADK), EC 2.7.1.23
   ATP + Nicotinamide adenine dinucleotide -> ADP + proton + Nicotinamide adenine dinucleotide phosphate  (cytoplasm)
   Genes: C7A17_RS00945

13. NAD kinase (dTTP) (NADK2), EC 2.7.1.23
   dTTP + Nicotinamide adenine dinucleotide -> dTDP + proton + Nicotinamide adenine dinucleotide phosphate  (cytoplasm)
   Genes: C7A17_RS00945

14. nicotinamide-nucleotide adenylyltransferase (NMNAT), EC 2.7.7.1, 2.7.7.18
   ATP + proton + NMN -> Nicotinamide adenine dinucleotide + Diphosphate  (cytoplasm)
   Genes: C7A17_RS01805

15. NMN phosphatase (NMNPH), EC 3.1.3.2
   ADP + proton + NMN -> ATP + N-Ribosylnicotinamide  (cytoplasm)
   Genes: C7A17_RS23770 or C7A17_RS01805

16. Purine-Nucleoside Phosphorylase (PNP), EC 2.4.2.-, 2.4.2.1
   hydrogenphosphate + N-Ribosylnicotinamide <-> proton + Nicotinamide + alpha-D-Ribose 1-phosphate  (cytoplasm)
   Genes: C7A17_RS12645

17. nicotinamidase (NNAM), EC 3.5.1.19
   Water + Nicotinamide -> Nicotinate + Ammonium  (cytoplasm)
   Genes: C7A17_RS03165

18. NAD(P) transhydrogenase (B-specific) (THD1), EC 1.6.1.1
   Nicotinamide adenine dinucleotide + Nicotinamide adenine dinucleotide phosphate - reduced <-> Nicotinamide adenine dinucleotide - reduced + Nicotinamide adenine dinucleotide phosphate  (cytoplasm)
   Genes: C7A17_RS01550 or C7A17_RS11500 or C7A17_RS11495 or C7A17_RS11490

Genes: C7A17_RS02905, C7A17_RS00945, C7A17_RS03175, C7A17_RS03170, C7A17_RS01805, C7A17_RS23770, C7A17_RS03165, C7A17_RS15675, C7A17_RS00455, C7A17_RS06170, C7A17_RS12645, C7A17_RS22155, C7A17_RS16780, C7A17_RS18225, C7A17_RS01550, C7A17_RS11500, C7A17_RS11495, C7A17_RS11490